Lysine degradation - Stakelama saccharophila
KEGG pathway ssaa00310
Organism: Stakelama saccharophila (Prokaryotes > Bacteria > Alphaproteobacteria > Stakelama)
The steps and any description are KEGG's general ones. This genome's genes are matched to them by orthology.
Only part of this genome's gene assignments is listed here.
Class: Metabolism > Amino acid metabolism

## Reactions
* Glutarate => Glutaryl-CoA. Glutarate + Succinyl-CoA <=> Glutaryl-CoA + Succinate (R13035, EC 2.8.3.-). Catalysed by glutaryl-CoA transferase: RPR59_00955.
* [Dihydrolipoyllysine-residue succinyltransferase] S-glutaryldihydrolipoyllysine => Glutaryl-CoA. Glutaryl-CoA + Enzyme N6-(dihydrolipoyl)lysine <=> CoA + [Dihydrolipoyllysine-residue succinyltransferase] S-glutaryldihydrolipoyllysine (R02571, EC 2.3.1.61). Catalysed by 2-oxoglutarate dehydrogenase E2 component (dihydrolipoamide succinyltransferase): odhB (RPR59_03995).
* Enzyme N6-(dihydrolipoyl)lysine => Enzyme N6-(lipoyl)lysine. Enzyme N6-(dihydrolipoyl)lysine + NAD+ <=> Enzyme N6-(lipoyl)lysine + NADH + H+ (R07618, EC 1.8.1.4). Catalysed by dihydrolipoyl dehydrogenase: lpdA (RPR59_03990), lpdA (RPR59_06280).
